# Ribosome - Levilactobacillus koreensis
KEGG pathway lko03010
Organism: Levilactobacillus koreensis (Prokaryotes > Bacteria > Bacilli > Levilactobacillus)
Genes are placed on KEGG's reference pathway by orthology. The organism may not use every step.
Class: Genetic Information Processing > Translation

Genes
* ABN16_12360: 30S ribosomal protein S1 [K02945]
* ABN16_11880: 30S ribosomal protein S2 [K02967]
* ABN16_09910: 30S ribosomal protein S3 [K02982]
* ABN16_00820: 30S ribosomal protein S4 [K02986]
* ABN16_09960: 30S ribosomal protein S5 [K02988]
* ABN16_05640: 30S ribosomal protein S6 [K02990]
* ABN16_09860: 30S ribosomal protein S7 [K02992]
* ABN16_09945: 30S ribosomal protein S8 [K02994]
* ABN16_10040: 30S ribosomal protein S9 [K02996]
* ABN16_09875: 30S ribosomal protein S10 [K02946]
* ABN16_10000: 30S ribosomal protein S11 [K02948]
* ABN16_09855: 30S ribosomal protein S12 [K02950]
* ABN16_09995: 30S ribosomal protein S13 [K02952]
* ABN16_07915: 30S ribosomal protein S14 [K02954]
* ABN16_11620: 30S ribosomal protein S15 [K02956]
* rpsP (ABN16_13215): 30S ribosomal protein S16 [K02959]
* ABN16_09925: 30S ribosomal protein S17 [K02961]
* ABN16_05630: 30S ribosomal protein S18 [K02963]
* ABN16_09900: 30S ribosomal protein S19 [K02965]
* ABN16_11615: 30S ribosomal protein S20 [K02968]
* ABN16_12175: 30S ribosomal protein S21 [K02970]
* ABN16_01860: 50S ribosomal protein L1 [K02863]
* rplB (ABN16_09895): 50S ribosomal protein L2 [K02886]
* ABN16_09880: 50S ribosomal protein L3 [K02906]
* ABN16_09885: 50S ribosomal protein L4 [K02926]
* ABN16_09940: 50S ribosomal protein L5 [K02931]
* ABN16_09950: 50S ribosomal protein L6 [K02933]
* rplL (ABN16_01850): 50S ribosomal protein L7/L12 [K02935]
* ABN16_05575: 50S ribosomal protein L9 [K02939]
* ABN16_01855: 50S ribosomal protein L10 [K02864]
* ABN16_01865: 50S ribosomal protein L11 [K02867]
* ABN16_10035: 50S ribosomal protein L13 [K02871]
* ABN16_09930: 50S ribosomal protein L14 [K02874]
* ABN16_09970: 50S ribosomal protein L15 [K02876]
* ABN16_09915: 50S ribosomal protein L16 [K02878]
* ABN16_10010: 50S ribosomal protein L17 [K02879]
* ABN16_09955: 50S ribosomal protein L18 [K02881]
* rplS (ABN16_13195): 50S ribosomal protein L19 [K02884]
* ABN16_00080: 50S ribosomal protein L20 [K02887]
* ABN16_13445: 50S ribosomal protein L21 [K02888]
* ABN16_09905: 50S ribosomal protein L22 [K02890]
* ABN16_09890: 50S ribosomal protein L23 [K02892]
* ABN16_09935: 50S ribosomal protein L24 [K02895]
* ABN16_13435: 50S ribosomal protein L27 [K02899]
* ABN16_13300: 50S ribosomal protein L28 [K02902]
* ABN16_09920: 50S ribosomal protein L29 [K02904]
* ABN16_09965: 50S ribosomal protein L30 [K02907]
* rpmE2 (ABN16_02330): 50S ribosomal protein L31 type B [K02909]
* ABN16_00030: 50S ribosomal protein L32 [K02911]
* ABN16_00085: 50S ribosomal protein L35 [K02916]
* ABN16_09990: 50S ribosomal protein L36 [K02919]
* ABN16_02145: 16S ribosomal RNA [K01977]
* ABN16_10815: 16S ribosomal RNA [K01977]
* ABN16_06025: 16S ribosomal RNA [K01977]
* ABN16_02705: 16S ribosomal RNA [K01977]
* ABN16_00440: 16S ribosomal RNA [K01977]
* ABN16_05980: 16S ribosomal RNA [K01977]
* ABN16_05985: 23S ribosomal RNA [K01980]
* ABN16_06030: 23S ribosomal RNA [K01980]
* ABN16_02700: 23S ribosomal RNA [K01980]
* ABN16_02130: 23S ribosomal RNA [K01980]
* ABN16_00435: 23S ribosomal RNA [K01980]
* ABN16_10830: 23S ribosomal RNA [K01980]
* ABN16_02125: 5S ribosomal RNA [K01985]
* ABN16_02695: 5S ribosomal RNA [K01985]
* ABN16_06035: 5S ribosomal RNA [K01985]
* ABN16_10835: 5S ribosomal RNA [K01985]
* ABN16_05990: 5S ribosomal RNA [K01985]
* ABN16_00430: 5S ribosomal RNA [K01985]
